DTTP biosynthesis in Drosophila hydei

Class: Pyrimidine metabolism. Proteins placed by automatic annotation (unreviewed entries).

Member: thymidylate synthase (EC 2.1.1.45). Genes: LOC111603889 (A0A6J1MES1)
  dUMP + (6R)-5,10-methylene-5,6,7,8-tetrahydrofolate = 7,8-dihydrofolate + dTMP [RHEA:12104]
